Phytohormone action > jasmonic acid > biosynthesis > OPC-8:CoA oxidase (ACX1)
Pisum sativum, MapMan bin assignment (PLAZA 5.0)

Identifier: 11.7.1.8
Parent bin: Phytohormone action > jasmonic acid > biosynthesis

Genes assigned to this bin (2):
- Psat2g176520
- Psat4g072960
